A KEGG organism pathway
Organism: Ectothiorhodospiraceae bacterium BW-2 (Prokaryotes > Bacteria > other Gammaproteobacteria > unclassified Ectothiorhodospiraceae)
Projected from a reference pathway through KEGG orthologs, so not all of it need apply to this organism.
Only part of this genome's gene assignments is listed here.

## Reactions
UDP-alpha-D-galactose <=> UDP-glucose. UDP-glucose <=> UDP-alpha-D-galactose (R00291, EC 5.1.3.2). Catalysed by UDP-glucose 4-epimerase: D5085_02430.
alpha-D-Glucose <=> alpha-D-Glucose 6-phosphate. ATP + alpha-D-Glucose <=> ADP + alpha-D-Glucose 6-phosphate (R01786, EC 2.7.1.2). Catalysed by glucokinase: glk (D5085_15635).
D-Glucose 1-phosphate <=> UDP-glucose. UTP + D-Glucose 1-phosphate <=> Diphosphate + UDP-glucose (R00289, EC 2.7.7.9). Catalysed by UTP--glucose-1-phosphate uridylyltransferase: galU (D5085_06645).

Name of this pathway: Galactose metabolism - Ectothiorhodospiraceae bacterium BW-2
KEGG pathway ebx00052
Class: Metabolism > Carbohydrate metabolism
